Organism: Arabidopsis thaliana
Source: PlantRegMap

Targets with a motif in open or footprinted chromatin (595):
ABCG42, ABCI12, ACLA-1, ACLA-3, ACO2, ADR1-L1, ALF5, ALG10, AMT1;1, AMT1;3, APRL5, ARF1, ARFD1A, AT1G02360, AT1G02405, AT1G02410, AT1G03106, AT1G05450, AT1G05575, AT1G05700, AT1G06135, AT1G07160, AT1G07170, AT1G10180, AT1G10340,
AT1G12030, AT1G12250, AT1G12760, AT1G12990, AT1G13000, AT1G13470, AT1G13550, AT1G14820, AT1G15810, AT1G16100, AT1G16930, AT1G17850, AT1G17860, AT1G19380, AT1G19390, AT1G19430, AT1G21380, AT1G21670, AT1G22330, AT1G22550, AT1G22570, AT1G23840, AT1G25390, AT1G26690, AT1G26773,
AT1G28990, AT1G29179, AT1G29290, AT1G30540, AT1G30550, AT1G30680, AT1G30720, AT1G33250, AT1G33610, AT1G33612, AT1G34050, AT1G34750, AT1G44160, AT1G45015, AT1G48640, AT1G49032, AT1G50180, AT1G51823, AT1G51850, AT1G52200, AT1G53325, AT1G53330, AT1G53350, AT1G53625, AT1G53633,
AT1G53635, AT1G54240, AT1G55430, AT1G55440, AT1G55450, AT1G55460, AT1G56540, AT1G57700, AT1G59740, AT1G59910, AT1G59950, AT1G59960, AT1G59970, AT1G61400, AT1G61460, AT1G61470, AT1G63230, AT1G63740, AT1G63750, AT1G63860, AT1G64380, AT1G65481, AT1G65483, AT1G65486, AT1G65845,
AT1G65850, AT1G66090, AT1G66780, AT1G68470, AT1G68940, AT1G69450, AT1G69520, AT1G69900, AT1G69980, AT1G70810, AT1G71170, AT1G71200, AT1G72060, AT1G72200, AT1G72950, AT1G73740, AT1G74790, AT1G76120, AT1G76970, AT1G77122, AT1G78190, AT1G78830, AT1G80450, AT2G01560, AT2G03810,
AT2G04680, AT2G13665, AT2G16530, AT2G16595, AT2G17760, AT2G19060, AT2G20562, AT2G21550, AT2G21840, AT2G21850, AT2G22426, AT2G23200, AT2G23700, AT2G24130, AT2G27590, AT2G28200, AT2G28270, AT2G28450, AT2G28460, AT2G28970, AT2G30020, AT2G30180, AT2G30840, AT2G32600, AT2G33847,
AT2G33910, AT2G33950, AT2G34330, AT2G34350, AT2G35910, AT2G36695, AT2G37820, AT2G38550, AT2G39518, AT2G40113, AT2G41120, AT2G41640, AT2G41810, AT2G42060, AT2G44220, AT2G45500, AT2G46915, AT2G47630, AT3G01730, AT3G01740, AT3G01920, AT3G03000, AT3G04721, AT3G05390, AT3G06142,
AT3G06880, AT3G09480, AT3G09490, AT3G09960, AT3G12020, AT3G12040, AT3G12650, AT3G12977, AT3G13175, AT3G13500, AT3G13525, AT3G14140, AT3G14740, AT3G15357, AT3G18790, AT3G20380, AT3G22060, AT3G23175, AT3G24518, AT3G25400, AT3G25510, AT3G26440, AT3G26910, AT3G27150, AT3G27400,
AT3G27416, AT3G27420, AT3G27845, AT3G28480, AT3G29034, AT3G43890, AT3G44400, AT3G44718, AT3G46480, AT3G46600, AT3G47050, AT3G47543, AT3G47550, AT3G47670, AT3G48070, AT3G48570, AT3G49400, AT3G49410, AT3G49540, AT3G50010, AT3G50190, AT3G50210, AT3G51330, AT3G51360, AT3G51440,
AT3G52105, AT3G52710, AT3G53770, AT3G55410, AT3G55840, AT3G56410, AT3G57480, AT3G57640, AT3G57700, AT3G57760, AT3G58600, AT3G58610, AT3G59695, AT3G60180, AT3G60200, AT3G62120, AT3G62220, AT3G63360, AT4G00955, AT4G02200, AT4G03460, AT4G08360, AT4G08960, AT4G11630, AT4G12010,
AT4G13130, AT4G13500, AT4G13860, AT4G14805, AT4G15070, AT4G16162, AT4G16500, AT4G16563, AT4G17486, AT4G20770, AT4G22530, AT4G23515, AT4G24290, AT4G26550, AT4G27480, AT4G27852, AT4G30150, AT4G32360, AT4G32680, AT4G33620, AT4G34180, AT4G36500, AT4G38820, AT4G39560, AT5G04730,
AT5G05230, AT5G05400, AT5G06190, AT5G07360, AT5G07770, AT5G08310, AT5G08450, AT5G08460, AT5G08690, AT5G09630, AT5G10820, AT5G10830, AT5G11500, AT5G11880, AT5G12010, AT5G13030, AT5G13950, AT5G14020, AT5G15870, AT5G16170, AT5G16210, AT5G16940, AT5G18360, AT5G19230, AT5G20045,
AT5G20660, AT5G22840, AT5G23027, AT5G23340, AT5G24040, AT5G25010, AT5G25440, AT5G25450, AT5G25920, AT5G28295, AT5G36925, AT5G36930, AT5G37210, AT5G38210, AT5G38610, AT5G39250, AT5G39770, AT5G39850, AT5G40860, AT5G41100, AT5G41170, AT5G41920, AT5G42440, AT5G43100, AT5G43960,
AT5G44090, AT5G44585, AT5G44910, AT5G45000, AT5G45480, AT5G45490, AT5G46510, AT5G46780, AT5G47980, AT5G48770, AT5G48780, AT5G51180, AT5G51380, AT5G52815, AT5G53030, AT5G53050, AT5G53080, AT5G53940, AT5G54860, AT5G55131, AT5G55600, AT5G55610, AT5G57230, AT5G58720, AT5G59500,
AT5G59680, AT5G59700, AT5G59990, AT5G60760, AT5G61560, AT5G62150, AT5G62420, AT5G64120, AT5G64540, AT5G66240, ATB' GAMMA, ATL15, ATMND1, ATSAC1B, ATSYTF, BAK1, BIA1, BPEp, CAF1b, CAM2, Cand6, CARA, CAT2, CAT8, CBL7,
CER2, CERK1, CHIA, CIPK13, CK1, ckl4, CLL1, CML37, CNGC3, CNX5, COPT5, COX19-2, CPK6, CRK10, CRK11, CRK26, CRK34, CSLB01, CYCD2;1, CYP704A2, CYP705A12, CYP705A33, CYP705A5, CYP705A6, CYP705A8,
CYP81D3, CYT1, DAF1, DAR6, DFR, DTA4, EDA11, EDA3, EDA8, emb1513, EMB2024, emb2739, EMB2744, EMB3127, EMB3137, EMB3144, EMB3147, EML3, ENGase85A, EP3, ERF53, ERS, EXO70C2, EXPA8, FBH1,
FBW2, FCLY, FH19, FH8, FKF1, FLA14, FRU, FUR1, G6PD4, GAUT6, GCS1, GER1, GER2, GLB3, GLP5, GLR2.1, GSO1, HAE, HAG2, HAOX1, HB24, HCEF1, HCF153, HEMG2, HLECRK,
HVA22C, IDD12, IDL1, INT4, IOS1, IPK2a, ISU1, IWS1, KAC1, KAT3, KCS7, Kin3, LACS4, LECRKA4.1, LHCB3, LOL2, LOV1, LPA1, LUH, LUL3, LUL4, LYK4, LYK5, MAPKKK14, MC2,
MED10A, MED6, MEE16, MEE39, MEK1, MIR157c, MIR173, MIR407, MKS1, MLO6, MMD1, MOT1, MRPL11, MS2, mtHsc70-1, MVD1, NAC062, NADP-ME4, NAK, NCS1, NGA1, NHL3, NHO1, NHX4, NiaP,
NIP3;1, NIP5;1, NodGS, NPR4, NRPD2B, NUDX25, NUDX27, OBE1, OCT2, OGG1, OTP86, P4H5, PDE149, PDE334, PDE337, pEARLI4, PEP7, PHF1, PIP5K3, PIRL1, PLL2, PLL3, POLA2, PP2-A3, PP2-B5,
PPI2, PRL, PROPEP3, PROT2, PSAD-2, PSF1, PSY1, PUP8, PYD2, RBL6, RGXT2, RHS19, RL5, RLP13, RLP9, RPL12-C, RPM1, RTL1, SAE2, SAG24, SCPL19, SCRL21, SDH2-3, SDR5, SIG2,
sks4, SOG1, SPL1, SPPL4, SPT42, SRS2, STOP1, STT3A, SULTR1;1, SUMO3, SUT2, SWI3C, SYP42, TAS3, TO1, TOM22-V, TOP3A, TPR1, TRM82, TT8, TTL3, TTL4, TUA4, U2.2, UBC33,
UGT71D1, UGT72B3, UMAMIT37, UPS1, UPS5, UREG, UVR8, WAKL2, WAKL4, WAKL6, WAVH2, WRKY15, WRKY19, WRKY29, WRKY9, XEG113, XT2, YSL8, ZIP2, ZIP3

Regulon: WRKY21 targets
Transcription factor gene: AT2G30590
